Cre16.g692250 targets
Chlamydomonas reinhardtii, PlantRegMap

Method: promoter scan with the factor's binding motif, no further support

Genes with the motif in their promoter (177):
Cre06.g257750, Cre12.g547800, Cre05.g241641, Cre12.g532327, Cre11.g467684, Cre01.g044150, Cre12.g530450, Cre01.g035700, Cre06.g278104, Cre09.g416750, Cre09.g401108, Cre03.g197500, Cre09.g403108, Cre06.g261050, Cre02.g095046, Cre16.g691664, Cre09.g409325, Cre03.g146707, Cre05.g241640, Cre07.g355500, Cre06.g250150, Cre19.g750397, Cre02.g116350, Cre06.g271800, Cre16.g647700,
Cre17.g729400, Cre11.g467559, Cre03.g165250, Cre09.g396800, Cre05.g235850, Cre10.g449501, Cre09.g399900, Cre02.g075650, Cre01.g031050, Cre10.g463370, Cre03.g166950, Cre06.g305350, Cre04.g217911, Cre17.g729901, Cre07.g332084, Cre07.g331800, Cre09.g406400, Cre01.g002700, Cre17.g714750, Cre12.g526201, Cre02.g100633, Cre09.g392251, Cre17.g717700, Cre05.g236350, Cre12.g505100,
Cre04.g219300, Cre06.g278210, Cre12.g554103, Cre01.g040701, Cre17.g722851, Cre05.g235600, Cre04.g214200, Cre10.g429300, Cre14.g624450, Cre02.g091400, Cre01.g004000, Cre03.g144011, Cre09.g402150, Cre11.g467681, Cre12.g490850, Cre06.g270350, Cre10.g442350, Cre12.g536100, Cre11.g467632, Cre10.g438850, Cre10.g432200, Cre16.g661650, Cre17.g719950, Cre13.g592150, Cre16.g694550,
Cre04.g214150, Cre12.g506400, Cre06.g304150, Cre03.g213201, Cre16.g650100, Cre04.g223900, Cre17.g740950, Cre11.g482800, Cre12.g486900, Cre09.g399104, Cre16.g674291, Cre14.g608050, Cre10.g465650, Cre11.g467350, Cre08.g369000, Cre03.g165000, Cre03.g199423, Cre05.g235900, Cre05.g238353, Cre11.g479900, Cre05.g235400, Cre07.g321700, Cre12.g543800, Cre02.g145500, Cre01.g036700,
Cre17.g734134, Cre02.g143300, Cre01.g044200, Cre12.g508200, Cre10.g462100, Cre02.g100150, Cre03.g187300, Cre08.g360450, Cre09.g399950, Cre12.g531250, Cre13.g579350, Cre12.g551600, Cre02.g111600, Cre01.g048102, Cre09.g387912, Cre09.g408464, Cre03.g146667, Cre14.g629241, Cre06.g288000, Cre03.g166900, Cre12.g541400, Cre04.g217963, Cre06.g261100, Cre05.g248000, Cre03.g161350,
Cre12.g508450, Cre13.g566450, Cre06.g250100, Cre09.g405106, Cre09.g390763, Cre01.g036250, Cre16.g661700, Cre09.g392060, Cre06.g305251, Cre02.g100666, Cre10.g466550, Cre16.g665650, Cre02.g142506, Cre12.g484550, Cre05.g241639, Cre01.g040650, Cre12.g553678, Cre09.g399551, Cre08.g365632, Cre09.g407600, Cre02.g142526, Cre12.g491450, Cre14.g632100, Cre12.g495850, Cre03.g187150,
Cre03.g185150, Cre14.g620800, Cre14.g631145, Cre17.g726450, Cre09.g406416, Cre09.g408428, Cre13.g603850, Cre02.g143647, Cre10.g453700, Cre05.g235355, Cre09.g411350, Cre17.g709050, Cre10.g427500, Cre06.g270300, Cre07.g329882, Cre16.g661000, Cre07.g326700, Cre13.g575000, Cre03.g165215, Cre01.g035750, Cre02.g095048, Cre08.g379100, Cre03.g154050, Cre13.g585200, Cre17.g728250,
Cre09.g386755, Cre10.g438883
